A KEGG organism pathway
Organism: Metabacillus rhizosphaerae (Prokaryotes > Bacteria > Bacilli > Metabacillus)
The steps and any description are KEGG's general ones. This genome's genes are matched to them by orthology.

Genes
* mfd (WCV66_03180): (GenBank) transcription-repair coupling factor [K03723; EC 5.6.2.4]
* uvrA (WCV66_06465): (GenBank) excinuclease ABC subunit UvrA [K03701]
* uvrB (WCV66_06460): (GenBank) excinuclease ABC subunit UvrB [K03702]
* uvrC (WCV66_10925): (GenBank) excinuclease ABC subunit UvrC [K03703]
* pcrA (WCV66_01685): (GenBank) DNA helicase PcrA [K03657; EC 5.6.2.4]
* helD (WCV66_14420): (GenBank) RNA polymerase recycling motor HelD [K03657; EC 5.6.2.4]
* helD (WCV66_16885): (GenBank) RNA polymerase recycling motor HelD [K03657; EC 5.6.2.4]
* WCV66_25460: ATP-dependent helicase [K03657; EC 5.6.2.4]
* polA (WCV66_10745): (GenBank) DNA polymerase I [K02335; EC 2.7.7.7]
* ligA (WCV66_01680): (GenBank) NAD-dependent DNA ligase LigA [K01972; EC 6.5.1.2]
* WCV66_16260: ATP-dependent DNA helicase [K10844; EC 5.6.2.3]

The pathway described above: Nucleotide excision repair - Metabacillus rhizosphaerae
KEGG pathway mrl03420
Class: Genetic Information Processing > Replication and repair
